Pantothenate and CoA biosynthesis in Erwinia tasmaniensis Et1/99
Subsystem of Path2Models BMID000000141554, a genome-scale metabolic model of Erwinia tasmaniensis Et1/99. It holds 20 reactions and 20 genes.
The model assigns no subsystems; reactions are grouped by the KEGG pathway of their KEGG reaction, so a group may be only a fragment of its pathway. Arrows are two-way because the pipeline did not curate directions.

- H(+) + 2 pyruvate <-> CO(2) + 2-acetyllactate in the intracellular. pyruvate:pyruvate acetaldehydetransferase (decarboxylating) (EC 2.2.1.6, 4.1.3.18), encoded by ETA_00120 or ETA_01840 or ETA_01850 or ETA_07430 or ETA_07440.
- H(+) + 2-acetyllactate + NADPH <-> NADP(+) + 2,3-dihydroxy-3-methylbutanoate in the intracellular. 2,3-Dihydroxy-3-methylbutanoate:NADP+ oxidoreductase (isomerizing) (EC 1.1.1.86), encoded by ETA_01900.
- 2,3-dihydroxy-3-methylbutanoate <-> H2O + 3-methyl-2-oxobutanoate in the intracellular. 2,3-Dihydroxy-3-methylbutanoate hydro-lyase (EC 4.2.1.9), encoded by ETA_01870.
- 3-methyl-2-oxobutanoate + L-glutamate <-> L-valine zwitterion + 2-oxoglutarate in the intracellular. L-Valine:2-oxoglutarate aminotransferase (EC 2.6.1.42, 2.6.1.6), encoded by ETA_01860 or ETA_12020 or ETA_34430.
- (6R)-5,10-methylenetetrahydrofolate + H2O + 3-methyl-2-oxobutanoate <-> (6S)-5,6,7,8-tetrahydrofolate + 2-dehydropantoate in the intracellular. 5,10-Methylenetetrahydrofolate:3-methyl-2-oxobutanoate hydroxymethyltransferase (EC 2.1.2.11), encoded by ETA_08570.
- H(+) + NADPH + 2-dehydropantoate <-> NADP(+) + (R)-pantoate in the intracellular. (R)-Pantoate:NADP+ 2-oxidoreductase (EC 1.1.1.169), encoded by ETA_25220.
- H(+) + diphosphate(3-) + AMP + (R)-pantothenate <-> beta-alanine zwitterion + ATP + (R)-pantoate in the intracellular. (R)-Pantoate:beta-alanine ligase (AMP-forming) (EC 6.3.2.1), encoded by ETA_08560.
- H(+) + L-aspartate(1-) <-> CO(2) + beta-alanine zwitterion in the intracellular. L-aspartate 1-carboxy-lyase (beta-alanine-forming) (EC 4.1.1.11, 4.1.1.15), encoded by ETA_08550.
- H2O + (R)-pantothenate <-> beta-alanine zwitterion + (R)-pantoate in the intracellular. Pantothenate amidohydrolase (EC 3.5.1.22), encoded by ETA_08560.
- H(+) + N-[(R)-4-phosphonatopantothenoyl]-L-cysteinate <-> CO(2) + D-pantetheine 4'-phosphate in the intracellular. N-[(R)-4'-Phosphopantothenoyl]-L-cysteine carboxy-lyase (EC 4.1.1.36), encoded by ETA_00650.
- H2O + holo-[acyl-carrier protein] <-> apo-[acyl-carrier protein] + D-pantetheine 4'-phosphate in the intracellular. [Acyl-carrier-protein] 4'-pantetheine-phosphohydrolase (EC 3.1.4.14), encoded by ETA_25410.
- CoA + apo-[acyl-carrier protein] <-> adenosine 3',5'-bisphosphate + holo-[acyl-carrier protein] in the intracellular. CoA:apo-[acyl-carrier-protein] pantetheinephosphotransferase (EC 2.7.8.-, 2.7.8.7), encoded by ETA_09960.
- H(+) + D-pantetheine 4'-phosphate + ADP <-> pantetheine + ATP in the intracellular. ATP:pantothenate 4'-phosphotransferase (EC 2.7.1.33, 2.7.1.34), encoded by ETA_01470.
- H(+) + ATP + D-pantetheine 4'-phosphate <-> diphosphate(3-) + 3'-dephospho-CoA(2-) in the intracellular. ATP:pantetheine-4'-phosphate adenylyltransferase (EC 2.7.7.3), encoded by ETA_00700.
- H(+) + CoA + ADP <-> ATP + 3'-dephospho-CoA(2-) in the intracellular. ATP:dephospho-CoA 3'-phosphotransferase (EC 2.7.1.24), encoded by ETA_07980.
- H2O + 3'-dephospho-CoA(2-) <-> 2 H(+) + AMP + D-pantetheine 4'-phosphate in the intracellular. Dephospho-CoA nucleotidohydrolase (EC 3.6.1.9), encoded by ETA_00700.
- H(+) + diphosphate(3-) + AMP + N-[(R)-4-phosphonatopantothenoyl]-L-cysteinate <-> ATP + (R)-4'-phosphopantothenate + L-cysteine zwitterion in the intracellular. (R)-4'-Phosphopantothenate:L-cysteine ligase (EC 6.3.2.5), encoded by ETA_00650.
- (R)-4'-phosphopantothenate + L-cysteine zwitterion + CTP(3-) <-> H(+) + diphosphate(3-) + CMP + N-[(R)-4-phosphonatopantothenoyl]-L-cysteinate in the intracellular. (R)-4'-Phosphopantothenate:L-cysteine ligase (EC 6.3.2.5), encoded by ETA_00650.
- H(+) + N-[(R)-4-phosphonatopantothenoyl]-L-cysteinate + ADP <-> ATP + N-[(R)-pantothenoyl]-L-cysteinate in the intracellular. ATP:pantothenate 4'-phosphotransferase (EC 2.7.1.33), encoded by ETA_01470.
- H(+) + (R)-4'-phosphopantothenate + ADP <-> ATP + (R)-pantothenate in the intracellular. ATP:pantothenate 4'-phosphotransferase (EC 2.7.1.33), encoded by ETA_01470.

Genes: ETA_01860, ETA_12020, ETA_34430, ETA_01870, ETA_00120, ETA_01840, ETA_01850, ETA_07430, ETA_07440, ETA_08560, ETA_08550, ETA_07980, ETA_09960, ETA_25410, ETA_01470, ETA_00650, ETA_25220, ETA_08570, ETA_01900, ETA_00700